AGORA2 Clostridium sartagoforme AAU1: Drug metabolism (part 1 of 2)
Organism: Clostridium sartagoforme AAU1
175 reactions and 5 genes.

1. 1-hydroxy S-ibuprofen beta-glucuronidase  extracellular (1HIBUP_S_GLCAASEe)
   1-hydroxy S-ibuprofen-glucuronide + H2O → 1-hydroxy S-ibuprofen + D-glucuronate + H+  (extracellular space)
   Genes: 1202534.3.2843_55.peg or 1202534.3.2844_55.peg

2. 1-OH-midazolam-glucuronide beta-glucuronidase  extracellular (1HMDGLUC_GLCAASEe)
   1-OH-midazolam-glucuronide + H2O → 1-OH-midazolam + D-glucuronate  (extracellular space)
   Genes: 1202534.3.2843_55.peg or 1202534.3.2844_55.peg

3. 2-hydroxy-atorvastatin-acyl-glucuronide beta-glucuronidase  extracellular (2HATVACIDGLUC_GLCAASEe)
   2-hydroxy-atorvastatin-acyl-glucuronide + H2O → 2-hydroxy-atorvastatin-acid / ortho-hydroxy-atorvastatin acid + D-glucuronate + H+  (extracellular space)
   Genes: 1202534.3.2843_55.peg or 1202534.3.2844_55.peg

4. 2-hydroxy-atorvastatin-lactone-glucuronide beta-glucuronidase  extracellular (2HATVLACGLUC_GLCAASEe)
   2-hydroxy-atorvastatin-lactone-glucuronide + H2O → 2-hydroxy-atorvastatin-lactone / ortho-hydroxy-atorvastatin lactone + D-glucuronate  (extracellular space)
   Genes: 1202534.3.2843_55.peg or 1202534.3.2844_55.peg

5. 2-hydroxy-S-ibuprofen beta-glucuronidase  extracellular (2HIBUP_S_GLCAASEe)
   2-hydroxy S-ibuprofen-glucuronide + H2O → 2-hydroxy-S-ibuprofen + D-glucuronate + H+  (extracellular space)
   Genes: 1202534.3.2843_55.peg or 1202534.3.2844_55.peg

6. 2-Hydroxy Carbamazepine Glucuronide beta-glucuronidase  extracellular (2OH_CBZ_GLC_GLCAASEe)
   2-Hydroxy Carbamazepine Glucuronide + H2O → 2-Hydroxycarbamazepine + D-glucuronate  (extracellular space)
   Genes: 1202534.3.2843_55.peg or 1202534.3.2844_55.peg

7. 2-Hydroxymetronidazole Glucuronide beta-glucuronidase  extracellular (2OH_MTZ_GLC_GLCAASEe)
   2-Hydroxymetronidazole Glucuronide + H2O → 2-Hydroxymetronidazole + D-glucuronate  (extracellular space)
   Genes: 1202534.3.2843_55.peg or 1202534.3.2844_55.peg

8. 3-hydroxy S-ibuprofen beta-glucuronidase  extracellular (3HIBUP_S_GLCAASEe)
   3-hydroxy S-ibuprofen-glucuronide + H2O → 3-hydroxy S-ibuprofen + D-glucuronate + H+  (extracellular space)
   Genes: 1202534.3.2843_55.peg or 1202534.3.2844_55.peg

9. 3-Hydroxy Carbamazepine Glucuronide beta-glucuronidase  extracellular (3OH_CBZ_GLC_GLCAASEe)
   3-Hydroxy Carbamazepine Glucuronide + H2O → 3-Hydroxycarbamazepine + D-glucuronate  (extracellular space)
   Genes: 1202534.3.2843_55.peg or 1202534.3.2844_55.peg

10. 3-Hydroxydesloratadine Glucuronide beta-glucuronidase  extracellular (3OH_DLOR_GLC_GLCAASEe)
   3-Hydroxydesloratadine Glucuronide + H2O → 3-Hydroxydesloratadine + D-glucuronate  (extracellular space)
   Genes: 1202534.3.2843_55.peg or 1202534.3.2844_55.peg

11. 3-Hydroxy N-Desethylamiodarone Glucuronide (3-Hydroxy_MDEA_Glc) (M15) beta-glucuronidase  extracellular (3OH_MDEA_GLC_GLCAASEe)
   3-Hydroxy N-Desethylamiodarone Glucuronide (3-Hydroxy_MDEA_Glc) (M15) + H2O → 3-Hydroxy N-Desethylamiodarone (3-Hydroxy_MDEA) (M8) + D-glucuronate  (extracellular space)
   Genes: 1202534.3.2843_55.peg or 1202534.3.2844_55.peg

12. 3-Hydroxymorphinan O-Glucuronide beta-glucuronidase  extracellular (3OH_MXN_GLC_GLCAASEe)
   3-Hydroxymorphinan O-Glucuronide + H2O → 3-Hydroxymorphinan + D-glucuronate  (extracellular space)
   Genes: 1202534.3.2843_55.peg or 1202534.3.2844_55.peg

13. 4-Dehydroxytempol 1-O-Glucuronide beta-glucuronidase  extracellular (4DH_TPNO_1GLC_GLCAASEe)
   4-Dehydroxytempol 1-O-Glucuronide + H2O → 4-Dehydroxytempol + D-glucuronate + H+  (extracellular space)
   Genes: 1202534.3.2843_55.peg or 1202534.3.2844_55.peg

14. 4-OH-midazolam-glucuronide beta-glucuronidase  extracellular (4HMDGLUC_GLCAASEe)
   4-OH-midazolam-glucuronide + H2O → 4-OH-midazolam + D-glucuronate  (extracellular space)
   Genes: 1202534.3.2843_55.peg or 1202534.3.2844_55.peg

15. 4-Hydroxydiclofenac Glucuronide beta-glucuronidase  extracellular (4OH_DCF_GLC_GLCAASEe)
   4-Hydroxydiclofenac Glucuronide + H2O → 4-Hydroxydiclofenac + D-glucuronate + H+  (extracellular space)
   Genes: 1202534.3.2843_55.peg or 1202534.3.2844_55.peg

16. 4-Hydroxybenzyl Ketoprofen Glucuronide beta-glucuronidase  extracellular (4OH_KP_GLC_GLCAASEe)
   4-Hydroxybenzyl Ketoprofen Glucuronide + H2O → 4-Hydroxybenzyl Ketoprofen + D-glucuronate + H+  (extracellular space)
   Genes: 1202534.3.2843_55.peg or 1202534.3.2844_55.peg

17. 4-Hydroxy Levamisole Glucuronide beta-glucuronidase  extracellular (4OH_LEVOLE_GLC_GLCAASEe)
   4-Hydroxy Levamisole Glucuronide + H2O → 4-Hydroxy Levamisole (M1) + D-glucuronate  (extracellular space)
   Genes: 1202534.3.2843_55.peg or 1202534.3.2844_55.peg

18. 4-Hydroxymethamphetamine Glucuronide beta-glucuronidase  extracellular (4OH_METH_GLC_GLCAASEe)
   4-Hydroxymethamphetamine Glucuronide + H2O → 4-Hydroxymethamphetamine + D-glucuronate + H+  (extracellular space)
   Genes: 1202534.3.2843_55.peg or 1202534.3.2844_55.peg

19. 4-Hydroxypropranolol Glucuronide beta-glucuronidase  extracellular (4OH_PROPL_GLC_GLCAASEe)
   4-Hydroxypropranolol Glucuronide + H2O → 4-Hydroxypropanolol + D-glucuronate  (extracellular space)
   Genes: 1202534.3.2843_55.peg or 1202534.3.2844_55.peg

20. 4-Hydroxy Triazolam Glucuronide beta-glucuronidase  extracellular (4OH_TRZ_GLC_GLCAASEe)
   4-Hydroxy Triazolam Glucuronide + H2O → 4-Hydroxytriazolam + D-glucuronate  (extracellular space)
   Genes: 1202534.3.2843_55.peg or 1202534.3.2844_55.peg

21. 4-Hydroxyvoriconazole Glucuronide beta-glucuronidase  extracellular (4OH_VCZ_GLC_GLCAASEe)
   4-Hydroxyvoriconazole Glucuronide + H2O → 4-Hydroxyvoriconazole + D-glucuronate + H+  (extracellular space)
   Genes: 1202534.3.2843_55.peg or 1202534.3.2844_55.peg

22. 5-hydroxy-fluvastatin-glucuronide beta-glucuronidase  extracellular (5OHFVSGLU_GLCAASEe)
   5-hydroxy-fluvastatin-glucuronide + H2O → 5-hydroxy-fluvastatin + D-glucuronate  (extracellular space)
   Genes: 1202534.3.2843_55.peg or 1202534.3.2844_55.peg

23. 5-Hydroxy-Sulfapyridine-O-Glucuronide beta-glucuronidase  extracellular (5OH_SULFP_GLC_GLCAASEe)
   5-Hydroxy-Sulfapyridine-O-Glucuronide + H2O → 5-Hydroxy-Sulfapyridine + D-glucuronate + H+  (extracellular space)
   Genes: 1202534.3.2843_55.peg or 1202534.3.2844_55.peg

24. 6-beta-OH-gliclazide-glucuronide beta-glucuronidase  extracellular (6BHGLZGLC_GLCAASEe)
   6-beta-OH-gliclazide-glucuronide + H2O → 6-beta-OH-gliclazide + D-glucuronate  (extracellular space)
   Genes: 1202534.3.2843_55.peg or 1202534.3.2844_55.peg

25. 6-hydroxy-fluvastatin-glucuronide beta-glucuronidase  extracellular (6OHFVSGLU_GLCAASEe)
   6-hydroxy-fluvastatin-glucuronide + H2O → 6-hydroxy-fluvastatin + D-glucuronate  (extracellular space)
   Genes: 1202534.3.2843_55.peg or 1202534.3.2844_55.peg

26. 7-beta-OH-gliclazide beta-glucuronidase  extracellular (7BHGLZ_GLCAASEe)
   7-beta-OH-gliclazide-glucuronide + H2O → 7-beta-OH-gliclazide + D-glucuronate  (extracellular space)
   Genes: 1202534.3.2843_55.peg or 1202534.3.2844_55.peg

27. 7-hydroxy-Efavirenz Glucuronide beta-glucuronidase  extracellular (7OH_EFV_GLC_GLCAASEe)
   7-hydroxy-Efavirenz Glucuronide + H2O → 7-hydroxy-Efavirenz + D-glucuronate + H+  (extracellular space)
   Genes: 1202534.3.2843_55.peg or 1202534.3.2844_55.peg

28. 8 14-Dihydroxyefavirenz Glucuronide beta-glucuronidase  extracellular (814DIOH_EFV_GLC_GLCAASEe)
   8,14-Dihydroxyefavirenz Glucuronide + H2O → 8,14-Dihydroxyefavirenz + D-glucuronate + H+  (extracellular space)
   Genes: 1202534.3.2843_55.peg or 1202534.3.2844_55.peg

29. 8-hydroxy-Efavirenz Glucuronide beta-glucuronidase  extracellular (8OH_EFV_GLC_GLCAASEe)
   8-hydroxy-Efavirenz Glucuronide + H2O → 8-hydroxy-Efavirenz + D-glucuronate + H+  (extracellular space)
   Genes: 1202534.3.2843_55.peg or 1202534.3.2844_55.peg

30. Acetaminophen glucuronide beta-glucuronidase  extracellular (ACMPGLU_GLCAASEe)
   Acetaminophen glucuronide + H2O → acetaminophen/ paracetamol + D-glucuronate  (extracellular space)
   Genes: 1202534.3.2843_55.peg or 1202534.3.2844_55.peg

31. Acetaminophen Glucuronide beta-glucuronidase  extracellular (ACMP_GLC_GLCAASEe)
   Acetaminophen Glucuronide + H2O → acetaminophen/ paracetamol + D-glucuronate  (extracellular space)
   Genes: 1202534.3.2843_55.peg or 1202534.3.2844_55.peg

32. Acetyl 4-Aminobenzoylglycine Glucuronide beta-glucuronidase  extracellular (AC_AMN_B_GLY_GLC_GLCAASEe)
   Acetyl 4-Aminobenzoylglycine Glucuronide + H2O → Acetyl 4-Aminobenzoylglycine + D-glucuronate  (extracellular space)
   Genes: 1202534.3.2843_55.peg or 1202534.3.2844_55.peg

33. 4-Hydroxyalprazolam Glucuronide beta-glucuronidase  extracellular (ALPZ_4OH_GLC_GLCAASEe)
   4-Hydroxyalprazolam Glucuronide + H2O → 4-Hydroxyalprazolam + D-glucuronate  (extracellular space)
   Genes: 1202534.3.2843_55.peg or 1202534.3.2844_55.peg

34. Alpha-Hydroxyalprazolam Glucuronide beta-glucuronidase  extracellular (ALPZ_AOH_GLC_GLCAASEe)
   Alpha-Hydroxyalprazolam Glucuronide + H2O → Alpha-Hydroxyalprazolam + D-glucuronate  (extracellular space)
   Genes: 1202534.3.2843_55.peg or 1202534.3.2844_55.peg

35. Desmethylalfentanil Glucuronide (AM14 Glucuronide) beta-glucuronidase  extracellular (AM14_GLC_GLCAASEe)
   Desmethylalfentanil Glucuronide (AM14 Glucuronide) + H2O → Desmethylalfentanil (AM14) + D-glucuronate + H+  (extracellular space)
   Genes: 1202534.3.2843_55.peg or 1202534.3.2844_55.peg

36. AM1c-glucuronide (cyclosporine) beta-glucuronidase  extracellular (AM1CGLC_GLCAASEe)
   AM1c-glucuronide (cyclosporine) + H2O → AM1c (cyclosporine) + D-glucuronate  (extracellular space)
   Genes: 1202534.3.2843_55.peg or 1202534.3.2844_55.peg

37. N-(4-Hydroxyphenyl)Propanamide Glucuronide (AM5 Glucuronide) beta-glucuronidase  extracellular (AM5_GLC_GLCAASEe)
   N-(4-Hydroxyphenyl)Propanamide Glucuronide (AM5 Glucuronide) + H2O → N-(4-Hydroxyphenyl)Propanamide (AM5) + D-glucuronate + H+  (extracellular space)
   Genes: 1202534.3.2843_55.peg or 1202534.3.2844_55.peg

38. Desmethylnoralfentanil Glucuronide (AM6 Glucuronide) beta-glucuronidase  extracellular (AM6_GLC_GLCAASEe)
   Desmethylnoralfentanil Glucuronide (AM6 Glucuronide) + H2O → Desmethylnoralfentanil (AM6) + D-glucuronate + H+  (extracellular space)
   Genes: 1202534.3.2843_55.peg or 1202534.3.2844_55.peg

39. Carboxylamiodarone Glucuronide (M19) beta-glucuronidase  extracellular (AMIO_C_GLC_GLCAASEe)
   Carboxylamiodarone Glucuronide (M19) + H2O → Carboxylamiodarone (M12) + D-glucuronate + H+  (extracellular space)
   Genes: 1202534.3.2843_55.peg or 1202534.3.2844_55.peg

40. Amiodarone Glucuronide (M16) beta-glucuronidase  extracellular (AMIO_GLC_GLCAASEe)
   Amiodarone Glucuronide (M16) + H2O → Amiodarone + D-glucuronate + H+  (extracellular space)
   Genes: 1202534.3.2843_55.peg or 1202534.3.2844_55.peg

41. Amantadine M6 Glucuronide beta-glucuronidase  extracellular (AMNTD_M6_GLC_GLCAASEe)
   Amantadine M6 Glucuronide + H2O → Oxidation Product Of M3 M6 + D-glucuronate  (extracellular space)
   Genes: 1202534.3.2843_55.peg or 1202534.3.2844_55.peg

42. 4-Aminobenzoylglycine Glucuronide beta-glucuronidase  extracellular (AMN_B_GLY_GLC_GLCAASEe)
   4-Aminobenzoylglycine Glucuronide + H2O → 4-Aminobenzoylglycine + D-glucuronate  (extracellular space)
   Genes: 1202534.3.2843_55.peg or 1202534.3.2844_55.peg

43. atorvastatin-acyl-glucuronide / G2 beta-glucuronidase  extracellular (ATVACYLGLUC_GLCAASEe)
   atorvastatin-acyl-glucuronide / G2 → atorvastatin-lactone + D-glucuronate  (extracellular space)
   Genes: 1202534.3.2843_55.peg or 1202534.3.2844_55.peg

44. atorvastatin-ether-glucuronide -G1 beta-glucuronidase  extracellular (ATVETHGLUC_GLCAASEe)
   atorvastatin-ether-glucuronide -G1 + 2 H2O → atorvastatin-acid + 2 D-glucuronate  (extracellular space)
   Genes: 1202534.3.2843_55.peg or 1202534.3.2844_55.peg

45. atorvastatin-lactone-ether-glucuronide / G3 beta-glucuronidase  extracellular (ATVLACGLUC_GLCAASEe)
   atorvastatin-lactone-ether-glucuronide / G3 + H2O → atorvastatin-lactone + D-glucuronate  (extracellular space)
   Genes: 1202534.3.2843_55.peg or 1202534.3.2844_55.peg

46. Bis-(P-Hydroxy-Phenyl)-Pyridyl-2-Methane Glucuronide beta-glucuronidase  extracellular (BHPM_GLC_GLCAASEe)
   Bis-(P-Hydroxy-Phenyl)-Pyridyl-2-Methane Glucuronide + H2O → (Bis-(P-Hydroxyphenyl)-Pyridyl-2-Methane + D-glucuronate + H+  (extracellular space)
   Genes: 1202534.3.2843_55.peg or 1202534.3.2844_55.peg

47. BILR M10 beta-glucuronidase  extracellular (BILR_M10_GLCAASEe)
   BILR M10 + H2O → BILR 355 + D-glucuronate + H+  (extracellular space)
   Genes: 1202534.3.2843_55.peg or 1202534.3.2844_55.peg

48. BILR M12 beta-glucuronidase  extracellular (BILR_M12_GLCAASEe)
   BILR M12 + H2O → BILR M7 + D-glucuronate + H+  (extracellular space)
   Genes: 1202534.3.2843_55.peg or 1202534.3.2844_55.peg

49. BILR M15 beta-glucuronidase  extracellular (BILR_M15_GLCAASEe)
   BILR M15 + H2O → BILR M14 + D-glucuronate + H+  (extracellular space)
   Genes: 1202534.3.2843_55.peg or 1202534.3.2844_55.peg

50. BILR M16 beta-glucuronidase  extracellular (BILR_M16_GLCAASEe)
   BILR M16 + H2O → BILR 355 + D-glucuronate + H+  (extracellular space)
   Genes: 1202534.3.2843_55.peg or 1202534.3.2844_55.peg

51. Bosentan Glucuronide beta-glucuronidase  extracellular (BSN_GLC_GLCAASEe)
   Bosentan Glucuronide + H2O → Bosentan + D-glucuronate + H+  (extracellular space)
   Genes: 1202534.3.2843_55.peg or 1202534.3.2844_55.peg

52. Benzoic acid glucuronide beta-glucuronidase  extracellular (BZ_GLC_GLCAASEe)
   Benzoic Acid Glucuronide + H2O → benzoate + D-glucuronate + H+  (extracellular space)
   Genes: 1202534.3.2843_55.peg or 1202534.3.2844_55.peg

53. Chloramphenicol Microbiota nitroreduction (CAP_NR)
   Chloramphenicol + H+ + NADPH ⇌ H2O + NADP+ + Nitrosochloramphenicol  (cytosol)
   Genes: 1202534.3.2312.peg

54. S-carboxy ibuprofen beta-glucuronidase  extracellular (CARIBUP_S_GLCAASEe)
   S-carboxy ibuprofen glucuronide + H2O → S-carboxy ibuprofen + D-glucuronate + H+  (extracellular space)
   Genes: 1202534.3.2843_55.peg or 1202534.3.2844_55.peg

55. Carbamazepine Glucuronide beta-glucuronidase  extracellular (CBZ_GLC_GLCAASEe)
   Carbamazepine Glucuronide + H2O → Carbamazepine + D-glucuronate  (extracellular space)
   Genes: 1202534.3.2843_55.peg or 1202534.3.2844_55.peg

56. CD6168 Glucuronide beta-glucuronidase  extracellular (CD6168_GLC_GLCAASEe)
   CD6168 Glucuronide + H2O → CD6168 + D-glucuronate + 2 H+  (extracellular space)
   Genes: 1202534.3.2843_55.peg or 1202534.3.2844_55.peg

57. Chloramphenicol 3-Glucuronide beta-glucuronidase  extracellular (CHLPHNCL_GLC_GLCAASEe)
   Chloramphenicol 3-Glucuronide + H2O → Chloramphenicol + D-glucuronate  (extracellular space)
   Genes: 1202534.3.2843_55.peg or 1202534.3.2844_55.peg

58. Carboxycelecoxib Glucuronide beta-glucuronidase  extracellular (CLCXB_C_GLC_GLCAASEe)
   Carboxycelecoxib Glucuronide + H2O → Carboxycelecoxib + D-glucuronate + H+  (extracellular space)
   Genes: 1202534.3.2843_55.peg or 1202534.3.2844_55.peg

59. Celecoxib Glucuronide beta-glucuronidase  extracellular (CLCXB_GLC_GLCAASEe)
   Celecoxib Glucuronide + H2O → Celecoxib + D-glucuronate  (extracellular space)
   Genes: 1202534.3.2843_55.peg or 1202534.3.2844_55.peg

60. Clopidogrel Acyl-Beta-D-Glucuronide beta-glucuronidase  extracellular (CLOBI_GLC_GLCAASEe)
   Clopidogrel Acyl-Beta-D-Glucuronide + H2O → Clopidogrel Carboxylic Acid + D-glucuronate  (extracellular space)
   Genes: 1202534.3.2843_55.peg or 1202534.3.2844_55.peg

61. cerivastatin-M1-glucuronide beta-glucuronidase  extracellular (CVM1GLUC_GLCAASEe)
   cerivastatin-M1-glucuronide + H2O → cerivastatin-M1 + D-glucuronate  (extracellular space)
   Genes: 1202534.3.2843_55.peg or 1202534.3.2844_55.peg

62. cerivastatin-M23-glucuronide beta-glucuronidase  extracellular (CVM23GLUC_GLCAASEe)
   cerivastatin-M23-glucuronide + H2O → cerivastatin-M23 + D-glucuronate  (extracellular space)
   Genes: 1202534.3.2843_55.peg or 1202534.3.2844_55.peg

63. Clonazepam Microbiota nitroreduction (CZP_NR)
   Clonazepam + 3 H+ + 3 NADPH ⇌ 7-Aminoclonazepam + 2 H2O + 3 NADP+  (cytosol)
   Genes: 1202534.3.2312.peg

64. Deaminated Amiodarone Glucuronide (M14) beta-glucuronidase  extracellular (DAA_GLC_GLCAASEe)
   Deaminated Amiodarone Glucuronide (M14) + H2O → Deaminated Amiodarone (M5) + D-glucuronate  (extracellular space)
   Genes: 1202534.3.2843_55.peg or 1202534.3.2844_55.peg

65. Diclofenac Acyl Glucuronide beta-glucuronidase  extracellular (DCF_GLC_GLCAASEe)
   Diclofenac Acyl Glucuronide + H2O → Diclofenac + D-glucuronate + H+  (extracellular space)
   Genes: 1202534.3.2843_55.peg or 1202534.3.2844_55.peg

66. Di-N-Desethylamiodarone Glucuronide Conjugate (DDEA_Glc) beta-glucuronidase  extracellular (DDEA_GLC_GLCAASEe)
   Di-N-Desethylamiodarone Glucuronide Conjugate (DDEA_Glc) + H2O → Di-N-Desethylamiodarone (DDEA) + D-glucuronate  (extracellular space)
   Genes: 1202534.3.2843_55.peg or 1202534.3.2844_55.peg

67. Desmethylastemozole Glucuronide beta-glucuronidase  extracellular (DES_ASTZL_GLC_GLCAASEe)
   Desmethylastemozole Glucuronide + H2O → Desmethylastemizole + D-glucuronate  (extracellular space)
   Genes: 1202534.3.2843_55.peg or 1202534.3.2844_55.peg

68. Cytidine Deaminase (Gemcitabine) (DFDCYTDD)
   Gemcitabine + H2O + H+ → 2,2-Difluorodeoxyuridine + Ammonium  (cytosol)
   Genes: 1202534.3.2532.peg

69. Digoxin 16-Glucuronide beta-glucuronidase  extracellular (DIGOXIN_GLC_GLCAASEe)
   Digoxin 16-Glucuronide + H2O → Digoxin + D-glucuronate + H+  (extracellular space)
   Genes: 1202534.3.2843_55.peg or 1202534.3.2844_55.peg

70. Deleobuvir Glucuronide beta-glucuronidase  extracellular (DLB_GLC_GLCAASEe)
   Deleobuvir Glucuronide + H2O → Deleobuvir + D-glucuronate + 2 H+  (extracellular space)
   Genes: 1202534.3.2843_55.peg or 1202534.3.2844_55.peg

71. Donepezil Metabolite M11 beta-glucuronidase  extracellular (DNPZ_M11_GLCAASEe)
   Donepezil Metabolite M11 + H2O → 6-O-Desmethyldonepezil + D-glucuronate  (extracellular space)
   Genes: 1202534.3.2843_55.peg or 1202534.3.2844_55.peg

72. Donepezil Metabolite M12 beta-glucuronidase  extracellular (DNPZ_M12_GLCAASEe)
   Donepezil Metabolite M12 + H2O → 5-O-Desmethyl Donepezil + D-glucuronate  (extracellular space)
   Genes: 1202534.3.2843_55.peg or 1202534.3.2844_55.peg

73. Donepezil Metabolite M13 beta-glucuronidase  extracellular (DNPZ_M13_GLCAASEe)
   Donepezil Metabolite M13 + H2O → Donepezil Metabolite M9 + D-glucuronate  (extracellular space)
   Genes: 1202534.3.2843_55.peg or 1202534.3.2844_55.peg

74. Donepezil Metabolite M14 beta-glucuronidase  extracellular (DNPZ_M14_GLCAASEe)
   Donepezil Metabolite M14 + H2O → Donepezil Metabolite M9 + D-glucuronate  (extracellular space)
   Genes: 1202534.3.2843_55.peg or 1202534.3.2844_55.peg

75. Etravarine Dihydroxylated Glucuronide beta-glucuronidase  extracellular (DOH_ETR_GLC_GLCAASEe)
   Etravarine Dihydroxylated Glucuronide + H2O → Etravarine Dihydroxylated (M4, M5, M6) + D-glucuronate + H+  (extracellular space)
   Genes: 1202534.3.2843_55.peg or 1202534.3.2844_55.peg

76. Dihydroxyvoriconazole Glucuronide beta-glucuronidase  extracellular (DOH_VCZ_GLC_GLCAASEe)
   Dihydroxyvoriconazole Glucuronide + H2O → Dihydroxyvoriconazole + D-glucuronate + H+  (extracellular space)
   Genes: 1202534.3.2843_55.peg or 1202534.3.2844_55.peg

77. Dextrorphan O-Glucuronide beta-glucuronidase  extracellular (DXO_GLC_GLCAASEe)
   Dextrorphan O-Glucuronide + H2O → Dextrorphan + D-glucuronate + H+  (extracellular space)
   Genes: 1202534.3.2843_55.peg or 1202534.3.2844_55.peg

78. Efavirenz Glucuronide beta-glucuronidase  extracellular (EFV_GLC_GLCAASEe)
   Efavirenz Glucuronide + H2O → Efavirenz + D-glucuronate + H+  (extracellular space)
   Genes: 1202534.3.2843_55.peg or 1202534.3.2844_55.peg

79. Eltrombopag Glucuronide (M2) beta-glucuronidase  extracellular (ELTR_GLC_GLCAASEe)
   Eltrombopag Glucuronide (M2) + H2O → Eltrombopag + D-glucuronate + H+  (extracellular space)
   Genes: 1202534.3.2843_55.peg or 1202534.3.2844_55.peg

80. Eltrombopag M4 (Glucuronide Conjugate) beta-glucuronidase  extracellular (ELTR_M4_GLCAASEe)
   Eltrombopag M4 (Glucuronide Conjugate) + H2O → D-glucuronate + H+ + Sb_Y (Intermediate Of M4)  (extracellular space)
   Genes: 1202534.3.2843_55.peg or 1202534.3.2844_55.peg

81. Estradiol-17-glucuronide beta-glucuronidase  extracellular (ESTRADIOLGLC_GLCAASEe)
   17beta-estradiol 3-glucosiduronic acid + H2O → Estradiol c + D-glucuronate + H+  (extracellular space)
   Genes: 1202534.3.2843_55.peg or 1202534.3.2844_55.peg

82. Estriol-16-glucuronide beta-glucuronidase  extracellular (ESTRIOLGLC_GLCAASEe)
   16-Glucuronide-estriol + H2O → Estriol c + D-glucuronate + H+  (extracellular space)
   Genes: 1202534.3.2843_55.peg or 1202534.3.2844_55.peg

83. Estrone-3-glucuronide beta-glucuronidase  extracellular (ESTRONEGLC_GLCAASEe)
   estrone 3-glucosiduronic acid + H2O → Estrone cytosol + D-glucuronate + H+  (extracellular space)
   Genes: 1202534.3.2843_55.peg or 1202534.3.2844_55.peg

84. Ezetimibe Glucuronide beta-glucuronidase  extracellular (EZTMB_GLC_GLCAASEe)
   Ezetimibe Glucuronide + H2O → Ezetimibe + D-glucuronate  (extracellular space)
   Genes: 1202534.3.2843_55.peg or 1202534.3.2844_55.peg

85. fluvstatin-glucuronide beta-glucuronidase  extracellular (FVSGLUC_GLCAASEe)
   fluvstatin-glucuronide + H2O → fluvastatin + D-glucuronate  (extracellular space)
   Genes: 1202534.3.2843_55.peg or 1202534.3.2844_55.peg

86. des-isopropyl-dihydro-fluvastatin-tetranor-glucuronide beta-glucuronidase  extracellular (FVSTETGLU_GLCAASEe)
   des-isopropyl-dihydro-fluvastatin-tetranor-glucuronide + H2O → des-isopropyl-dihydro-fluvastatin-tetranor + D-glucuronate  (extracellular space)
   Genes: 1202534.3.2843_55.peg or 1202534.3.2844_55.peg

87. B-Galactosidase (Lactulose), Extracellular (GALASE_LACTLe)
   H2O + Lactulose → D-Fructose + D-Galactose  (extracellular space)
   Genes: 1202534.3.1794_8.peg

88. Galantamine Glucuronide beta-glucuronidase  extracellular (GLTMN_GLC_GLCAASEe)
   Galantamine Glucuronide + H2O → D-glucuronate + Galantamine  (extracellular space)
   Genes: 1202534.3.2843_55.peg or 1202534.3.2844_55.peg

89. Gemfibrozil 1-O-Beta-Glucuronide beta-glucuronidase  extracellular (GMFL_GLC_GLCAASEe)
   Gemfibrozil 1-O-Beta-Glucuronide + H2O → D-glucuronate + Gemfibrozil + H+  (extracellular space)
   Genes: 1202534.3.2843_55.peg or 1202534.3.2844_55.peg

90. M3 Glucuronide beta-glucuronidase  extracellular (GMFL_MIII_GLC_GLCAASEe)
   M3 Glucuronide + H2O → D-glucuronate + Gemfibrozil M3 (Benzoic Acid Metabolite) + H+  (extracellular space)
   Genes: 1202534.3.2843_55.peg or 1202534.3.2844_55.peg